Menaquinone biosynthesis in Thiobacillus denitrificans

Class: Quinol/quinone metabolism. Proteins placed by automatic annotation (unreviewed entries).

Sub-pathway: menaquinol from 1,4-dihydroxy-2-naphthoate
Step 2 of 2: demethylmenaquinone methyltransferase (EC 2.1.1.163); 2-methoxy-6-polyprenyl-1,4-benzoquinol methylase (EC 2.1.1.201). Genes: ubiE (ABW22_05565, A0A106BQQ7), ubiE (ABW22_04160, A0A106BS06)
  a 2-demethylmenaquinol + S-adenosyl-L-methionine = a menaquinol + S-adenosyl-L-homocysteine + H(+) [RHEA:42640]
  a 2-methoxy-6-(all-trans-polyprenyl)benzene-1,4-diol + S-adenosyl-L-methionine = a 5-methoxy-2-methyl-3-(all-trans-polyprenyl)benzene-1,4-diol + S-adenosyl-L-homocysteine + H(+) [RHEA:28286]
